A KEGG organism pathway
Organism: Aureococcus anophagefferens (Eukaryotes > Protists > Stramenopiles > Pelagophytes)
Genes are placed on KEGG's reference pathway by orthology. The organism may not use every step.

## Genes
  GTF (AURANDRAFT_33824): hypothetical protein [K03120]
  AURANDRAFT_63680: hypothetical protein [K03130]
  AURANDRAFT_58771: hypothetical protein [K03142]
  AURANDRAFT_52511: hypothetical protein [K03144]
  AURANDRAFT_521: hypothetical protein [K10843; EC 5.6.2.4]
  AURANDRAFT_51952: hypothetical protein [K10844; EC 5.6.2.3]
  AURANDRAFT_65007: hypothetical protein [K10842]

This pathway is Basal transcription factors - Aureococcus anophagefferens.
KEGG pathway aaf03022
Class: Genetic Information Processing > Transcription
